Glutathione biosynthesis in Mesorhizobium zhangyense

Class: Sulfur metabolism. Proteins placed by automatic annotation (unreviewed entries).

Sub-pathway: glutathione from L-cysteine and L-glutamate
Step 2 of 2: glutathione synthase (EC 6.3.2.3). Genes: gshB (G6N74_21975, A0A7C9RA32)
  gamma-L-glutamyl-L-cysteine + glycine + ATP = glutathione + ADP + phosphate + H(+) [RHEA:13557]
